MapMan bin: cell > motility > eukaryotes > flagellar associated proteins;RNA > regulation of transcription > putative transcription regulator
Species: Chlamydomonas reinhardtii
Database: MapMan bin assignment (MapMan 3, JGI v5.5)
Parent bin: cell > motility > eukaryotes > flagellar associated proteins;RNA > regulation of transcription

Genes assigned to this bin (1):
- CHLRE_12g518107v5 (uncharacterized protein)
